Cell wall organisation > cutin and suberin > export > wax lipid exporter (CER5)
Eucalyptus grandis, MapMan bin assignment (PLAZA 5.0)

Identifier: 21.9.4.2
Parent bin: Cell wall organisation > cutin and suberin > export

Genes assigned to this bin (2):
- LOC104421497 (ABC transporter G family member 15)
- LOC104421499 (ABC transporter G family member 15)
